Pathway: Nucleotide excision repair - Chlorobium phaeovibrioides
KEGG pathway pvi03420
Organism: Chlorobium phaeovibrioides (Prokaryotes > Bacteria > Chlorobiota > Chlorobium)
Genes are placed on KEGG's reference pathway by orthology. The organism may not use every step.
Class: Genetic Information Processing > Replication and repair

Genes:
Cvib_1149: transcription-repair coupling factor [K03723; EC 5.6.2.4]
Cvib_0583: Excinuclease ABC subunit A [K03701]
Cvib_1449: Excinuclease ABC subunit A [K03701]
Cvib_0446: Excinuclease ABC subunit B [K03702]
Cvib_0541: Excinuclease ABC subunit C [K03703]
Cvib_0501: ATP-dependent DNA helicase PcrA [K03657; EC 5.6.2.4]
Cvib_1434: DNA polymerase I [K02335; EC 2.7.7.7]
Cvib_1483: DNA ligase, NAD-dependent [K01972; EC 6.5.1.2]
Cvib_0105: DNA ligase, NAD-dependent [K10754]
